Clusters of the STRING functional association network
Organism: Saccharomyces cerevisiae
Each line gives the genes, then the name.

KOG1, TOR1, GTR1, LST8, TCO89 -> TORC1 complex
PKH3, PKH1, PKP2, PKP1, YPK2, PKH2 -> PDPK1 family, and PDK/BCKDK protein kinase
SEA4, SLM4, EGO2, MTC5, NPR2, PIB2, LST7, GTR2, NPR3, IML1, LST4, MEH1, IMP1, RTC1 -> Positive regulation of TOR signaling, and GATOR1 complex
SEA4, MTC5, NPR2, NPR3, IML1, RTC1 -> Extrinsic component of fungal-type vacuolar membrane
SLM4, EGO2, PIB2, GTR2, MEH1 -> Ragulator complex
TPD3, PSY4, APD1, SIT4, PPH21, PPH22, PPH3, YDR102C, YDR199W, VPS64, PPM1, FAR7, SAP155, CDC55, SAP4, RTS3, PPE1, IGO2, RRD1, SAP185, SAP190, FAR10, ZDS2, TAP42, FAR8, YMR052C-A, FAR3, ZDS1, FAR11, IGO1, PSY2, PPG1, RTS1, RRD2, TIP41 -> Mixed, incl. Magnesium-dependent protein serine/threonine phosphatase complex, and Re-entry into mitotic cell cycle after pheromone arrest
TPD3, PSY4, SIT4, PPH21, PPH22, PPH3, PPM1, SAP155, CDC55, SAP4, RTS3, PPE1, IGO2, RRD1, SAP185, SAP190, ZDS2, TAP42, ZDS1, IGO1, PSY2, PPG1, RTS1, RRD2, TIP41 -> Magnesium-dependent protein serine/threonine phosphatase complex, and Regulation of phosphoprotein phosphatase activity
TPD3, PSY4, SIT4, PPH21, PPH22, PPH3, PPM1, SAP155, CDC55, SAP4, PPE1, RRD1, SAP185, SAP190, TAP42, PSY2, PPG1, RTS1, RRD2, TIP41 -> Magnesium-dependent protein serine/threonine phosphatase complex, and SIT4 phosphatase-associated protein
TPD3, PSY4, PPH21, PPH22, PPH3, PPM1, CDC55, PPE1, RRD1, PSY2, RTS1, RRD2 -> Magnesium-dependent protein serine/threonine phosphatase complex, and Cyclin A/B1/B2 associated events during G2/M transition
TPD3, PPH21, PPH22, CDC55, RTS1 -> Protein phosphatase type 2A complex
PSY4, PPH3, RRD1, PSY2, RRD2 -> Protein phosphatase 4 complex, and PTPA superfamily
SIT4, SAP155, SAP4, SAP185, SAP190 -> SIT4 phosphatase-associated protein
RTS3, IGO2, ZDS2, ZDS1, IGO1 -> Endosulphine, and Protein Zds1/2
UTP20, KRR1, PWP2, NOP14, SAS10, NOP6, RRP8, BFR2, UTP4, FCF1, SNU13, UTP7, LCP5, ROK1, UTP8, ENP2, UTP9, FAF1, NOP9, UTP10, RPS14B, MPP10, UTP11, UTP30, SOF1, FCF2, DIP2, EMG1, NOP56, UTP13, RPP0, UTP21, UTP14, UTP15, ECM16, RRP5, IMP4, KRE33, KRI1, RCL1, UTP23, BUD21, PNO1, NOP58, RRP12, RPS9A, RPS6A, NAN1, BMS1, MRD1, RRP9, NOC4 -> Small-subunit processome, and Endonucleolytic cleavage to generate mature 5-end of SSU-rRNA from (SSU-rRNA, 5.8S rRNA, LSU-rRNA)
APD1, YDR102C, YDR199W, VPS64, FAR7, FAR10, FAR8, YMR052C-A, FAR3, FAR11 -> Re-entry into mitotic cell cycle after pheromone arrest, and Sucrase/ferredoxin-like
VPS64, FAR7, FAR8, FAR3, FAR11 -> Re-entry into mitotic cell cycle after pheromone arrest
FRT2, RCR1, GDT1, VCX1, MRX19, ENA1, NHX1, SPF1, CMK1, PMC1, PMR1, CCH1, CRG1, PRM5, TOK1, KHA1, TRK1, RCN1, CNB1, TRK2, SRL3, NHA1, NCW2, PUN1, CNA1, ECM7, CMP2, RCH1, DIA1, CRZ1, MID1, VNX1, YNR065C, CMK2, YVC1, RCN2, FRT1, YLH47 -> Mixed, incl. Potassium ion transport, and Calcium ion transport
UTP20, PWP2, NOP14, SAS10, NOP6, BFR2, UTP4, FCF1, SNU13, LCP5, UTP8, ENP2, UTP9, FAF1, NOP9, UTP10, RPS14B, MPP10, UTP11, UTP30, SOF1, FCF2, DIP2, EMG1, NOP56, UTP13, UTP21, UTP14, UTP15, ECM16, RRP5, IMP4, KRE33, RCL1, BUD21, PNO1, NOP58, RRP12, RPS9A, RPS6A, NAN1, BMS1, MRD1, RRP9, NOC4 -> Small-subunit processome, and Endonucleolytic cleavage to generate mature 5-end of SSU-rRNA from (SSU-rRNA, 5.8S rRNA, LSU-rRNA)
FRT2, GDT1, VCX1, MRX19, ENA1, NHX1, SPF1, CMK1, PMC1, PMR1, CCH1, TOK1, KHA1, TRK1, RCN1, CNB1, TRK2, NHA1, CNA1, ECM7, CMP2, RCH1, CRZ1, MID1, VNX1, YVC1, FRT1, YLH47 -> Potassium ion transport, and Calcium ion transport
VCX1, SPF1, CMK1, PMC1, PMR1, CCH1, RCN1, CNB1, CNA1, ECM7, CMP2, CRZ1, MID1, YVC1 -> Calcium transport, and Calcineurin complex
VCX1, PMC1, PMR1, CCH1, ECM7, CRZ1, MID1 -> Calcium transport, and Regulation of cellular response to drug
UTP20, SAS10, BFR2, UTP4, FCF1, SNU13, LCP5, UTP8, ENP2, UTP9, RPS14B, MPP10, UTP11, SOF1, FCF2, DIP2, EMG1, NOP56, UTP13, UTP21, UTP14, UTP15, BUD21, PNO1, RPS9A, RPS6A, NAN1, RRP9, NOC4 -> Small-subunit processome
CMK1, RCN1, CNB1, CNA1, CMP2 -> Calcineurin complex, and Calcium-dependent protein serine/threonine phosphatase regulator activity
ENA1, NHX1, TOK1, KHA1, TRK1, TRK2, NHA1 -> Cellular potassium ion homeostasis, and Cation/H+ exchanger
UTP20, SAS10, BFR2, UTP4, FCF1, LCP5, ENP2, UTP9, MPP10, UTP11, SOF1, FCF2, DIP2, EMG1, NOP56, UTP13, UTP21, UTP14, PNO1, NAN1, RRP9, NOC4 -> Small-subunit processome
UTP20, UTP4, ENP2, UTP9, MPP10, SOF1, DIP2, EMG1, NOP56, UTP13, UTP21, UTP14, PNO1, NAN1, RRP9, NOC4 -> Small-subunit processome
RCR1, NCW2, PUN1, DIA1, CMK2, RCN2 -> Mixed, incl. Chitin localization, and Calmodulin-dependent protein kinase activity
UTP4, UTP9, MPP10, SOF1, DIP2, EMG1, NOP56, RRP9 -> Mixed, incl. Box C/D RNP complex, and t-UTP complex
SKT5, CHS3, ECM33, TOS1, PST1, SED1, EXG2, CTS2, UTR2, DSE1, SPI1, MOB2, SCW11, GSC2, CRH1, SCW4, BGL2, KIC1, CHS7, DSE2, TAO3, CHS6, CIS3, HSP150, CWP2, CWP1, PIR3, PIR1, HYM1, BCH2, CCW12, ACE2, CTS1, EXG1, CDA1, CDA2, CHS5, FKS1, CCW14, GAS3, BCH1, SCW10, FKS3, GAS1, SUN4, CBK1, CHS1, BNI4, EGT2, DSE4, GAS5, SPR1, BUD7, SOG2, PHR1 -> Cell wall, and Chitin metabolic process
ECM33, TOS1, PST1, SED1, EXG2, UTR2, DSE1, SPI1, MOB2, SCW11, GSC2, CRH1, SCW4, BGL2, KIC1, DSE2, TAO3, CIS3, HSP150, CWP2, CWP1, PIR3, PIR1, HYM1, CCW12, ACE2, CTS1, EXG1, FKS1, CCW14, GAS3, SCW10, FKS3, GAS1, SUN4, CBK1, EGT2, DSE4, GAS5, SPR1, SOG2, PHR1 -> Cell wall, and Budding cell apical bud growth
ECM33, TOS1, PST1, SED1, EXG2, UTR2, SPI1, GSC2, CRH1, SCW4, BGL2, CIS3, HSP150, CWP2, CWP1, PIR3, PIR1, CCW12, EXG1, FKS1, CCW14, GAS3, SCW10, FKS3, GAS1, GAS5, SPR1, PHR1 -> Cell wall, and Glycosyl transferase, family 48
ECM33, TOS1, PST1, SED1, UTR2, SPI1, CRH1, SCW4, CIS3, HSP150, CWP2, CWP1, PIR3, PIR1, CCW12, CCW14, GAS3, SCW10, GAS1, GAS5, PHR1 -> Cell wall
ECM33, TOS1, UTR2, CRH1, SCW4, CIS3, HSP150, PIR1, GAS3, SCW10, GAS1, GAS5, PHR1 -> Mixed, incl. Glucanosyltransferase activity, and Glycoside hydrolase, family 16, CRH1, predicted
ECM33, TOS1, SCW4, CIS3, SCW10, GAS5 -> Mixed, incl. Glycosyl hydrolases family 17, and Cell wall protein YJL171C/Tos1, C-terminal
PST1, SED1, SPI1, CWP1, PIR3 -> Cell wall protein Sed1/Spi1, and Cellular birth scar
EXG2, GSC2, BGL2, EXG1, FKS1, FKS3, SPR1 -> Glucan exo-1,3-beta-glucosidase activity, and Glycosyl transferase, family 48
DSE1, MOB2, SCW11, KIC1, DSE2, TAO3, HYM1, ACE2, CTS1, SUN4, CBK1, EGT2, DSE4, SOG2 -> Septum digestion after cytokinesis, and Septation
DSE1, SCW11, DSE2, CTS1, SUN4 -> Polysaccharide degradation, and Glycoside hydrolase family 17
MOB2, KIC1, TAO3, HYM1, ACE2, CBK1, SOG2 -> Budding cell apical bud growth
SKT5, CHS3, CHS7, CHS6, BCH2, CHS5, BCH1, CHS1, BNI4, BUD7 -> Exomer complex, and Chitosome
